Organism: Streptomyces monashensis. Proteins placed by automatic annotation (unreviewed entries).

Sub-pathway: acetyl-CoA from acetate
Step 1 of 2: acetate kinase (EC 2.7.2.1). Genes: ackA (BIV23_15275, A0A1S2QGY9), ackA (BIV23_12300, A0A1S2QH63)
  acetate + ATP = acetyl phosphate + ADP [RHEA:11352]
Step 2 of 2: phosphate acetyltransferase (EC 2.3.1.8). Genes: BIV23_12295 (A0A1S2QIJ9)
  acetyl-CoA + phosphate = acetyl phosphate + CoA [RHEA:19521]

Pathway: acetyl-CoA biosynthesis (metabolic intermediate biosynthesis) in Streptomyces monashensis.
